Biotin biosynthesis in Centipeda timonae

Class: Cofactor biosynthesis. Proteins placed by automatic annotation (unreviewed entries).

Sub-pathway: 7,8-diaminononanoate from 8-amino-7-oxononanoate (SAM route)
Step 1 of 1: adenosylmethionine--8-amino-7-oxononanoate transaminase (EC 2.6.1.62). Genes: bioA (H1B31_01465, A0A7G7VKL4)
  (8S)-8-amino-7-oxononanoate + S-adenosyl-L-methionine = S-adenosyl-4-methylsulfanyl-2-oxobutanoate + (7R,8S)-7,8-diammoniononanoate [RHEA:16861]

Sub-pathway: biotin from 7,8-diaminononanoate
Step 1 of 2: dethiobiotin synthase (EC 6.3.3.3). Genes: bioD (H1B31_01470, A0A7G7VKL5)
  (7R,8S)-7,8-diammoniononanoate + CO2 + ATP = (4R,5S)-dethiobiotin + ADP + phosphate + 3 H(+) [RHEA:15805]
  (7R,8S)-8-amino-7-(carboxyamino)nonanoate + ATP = (4R,5S)-dethiobiotin + ADP + phosphate + H(+) [RHEA:63684]
Step 2 of 2: biotin synthase (EC 2.8.1.6). Genes: bioB (H1B31_11160, A0A7G7VJT3)
  (4R,5S)-dethiobiotin + (sulfur carrier)-SH + 2 reduced [2Fe-2S]-[ferredoxin] + 2 S-adenosyl-L-methionine = (sulfur carrier)-H + biotin + 2 5'-deoxyadenosine + 2 L-methionine + 2 oxidized [2Fe-2S]-[ferredoxin] [RHEA:22060]
